Pathway: Integrated stress response (ISR) signaling pathway - Mycolicibacterium vanbaalenii
KEGG pathway mva04156
Organism: Mycolicibacterium vanbaalenii (Prokaryotes > Bacteria > Actinomycetota > Mycolicibacterium)
Derived from the reference map by orthology, which does not show that the pathway is active here.
Class: Cellular Processes > Cell growth and death

[Genes]
Mvan_0634: molecular chaperone DnaK [K04043]
Mvan_0764: chaperonin GroEL [K04077; EC 5.6.1.7]
Mvan_1495: chaperonin GroEL [K04077; EC 5.6.1.7]
Mvan_1817: molecular chaperone HtpG [K04079]
